Target: Lrrc38
Organism: Mus musculus (translated from human by orthology)
Evidence: text mining, prediction, high-throughput screens or automatic expansion of pathway diagrams; not curated as such by hand
Identifier: A2VDH3
Protein name: Leucine-rich repeat-containing protein 38

Text-mined or predicted regulation:
1. Transcription factors without a cited paper, each regulates transcription of Lrrc38: Cebpa, Ctcf, Egr1, Runx1, Stat1 [PAZAR, DoRothEA confidence D]